Myo-inositol degradation into D-glucuronate in Aspergillus ruber CBS 135680

Class: Polyol metabolism. Proteins placed by automatic annotation (unreviewed entries).

Sub-pathway: D-glucuronate from myo-inositol
Step 1 of 1: inositol oxygenase (EC 1.13.99.1). Genes: EURHEDRAFT_463518 (A0A017S672), EURHEDRAFT_522956 (A0A017SHC2)
  myo-inositol + O2 = D-glucuronate + H2O + H(+) [RHEA:23696]
